Organism: Allium sativum
Source: MapMan bin assignment (PLAZA 5.0)

Genes assigned to this bin (1):
- Asa4G05080

MapMan bin: Photosynthesis > photophosphorylation > photosystem II > assembly > protein-folding catalyst (FKBP20-2)
Identifier: 1.1.1.3.26
Parent bin: Photosynthesis > photophosphorylation > photosystem II > assembly
